Branched-chain amino acid catabolism

Organism: Danio rerio
Source: Reactome R-DRE-70895; GO: branched-chain amino acid catabolic process (GO:0009083)

Inferred computationally, by protein orthology, from the curated human pathway; names of forms and residue numbers follow that pathway's proteins.

References, PMID: 30485760

Part of: Amino acid and derivative metabolism
Sub-pathways:
- BCKDH synthesizes BCAA-CoA from KIC, KMVA, KIV

Steps, following the curated links (steps without a link are placed after those that make their inputs):

Step 1: isobutyryl-CoA + FAD => methacrylyl-CoA + FADH2
H+ + ISB-CoA + FAD => FADH2 + MACR-CoA
Location: mitochondrial matrix
Catalysed by: ACAD8 tetramer, acyl-CoA dehydrogenase activity (EC 1.3.99.3)
Where:
  ISB-CoA = isobutyryl-CoA(4-)
  MACR-CoA = methacrylyl-CoA(4-)
  ACAD8 tetramer = complex of 4 ACAD8, 4 FAD
References, PMID: 12359132, 9889013, 14752098
Follows, from another pathway: DBT transfers BCAA to CoA (in BCKDH synthesizes BCAA-CoA from KIC, KMVA, KIV)
Followed by: step 2

Step 2: ECHS1 hydrates methacrylyl-CoA
MACR-CoA + H2O => bHIB-CoA
Location: mitochondrial matrix
Catalysed by: ECHS1 hexamer, enoyl-CoA hydratase activity (active unit: ECHS1) (EC 4.2.1.17)
Where:
  bHIB-CoA = (S)-3-hydroxyisobutyryl-CoA(4-)
  ECHS1 hexamer = complex of 6 ECHS1
References, PMID: 26251176
Followed by: step 3

Step 3: beta-hydroxyisobutyryl-CoA + H2O => beta-hydroxyisobutyrate + CoA
H2O + bHIB-CoA => bHIBA + H+ + CoA
Location: mitochondrial matrix
Catalysed by: HIBCH, 3-hydroxyisobutyryl-CoA hydrolase activity (EC 3.1.2.4)
Where:
  bHIBA = (S)-3-hydroxyisobutyrate
  CoA = coenzyme A(4-)
References, PMID: 8824301
Followed by: step 4

Step 4: beta-hydroxyisobutyrate + NAD+ <=> methylmalonyl semialdehyde + NADH + H+
bHIBA + NAD => H+ + NADH + 2M3OPROA
Location: mitochondrial matrix
Catalysed by: HIBADH tetramer, 3-hydroxyisobutyrate dehydrogenase activity (EC 1.1.1.31)
Where:
  2M3OPROA = (S)-methylmalonate semialdehyde
  HIBADH tetramer = complex of 4 hibadhb
References, PMID: 13416257
Followed by: step 6

Step 5: methylmalonyl semialdehyde + NADH + H+ <=> beta-hydroxyisobutyrate + NAD+
H+ + NADH + 2M3OPROA => bHIBA + NAD
Location: mitochondrial matrix
Catalysed by: HIBADH tetramer, 3-hydroxyisobutyrate dehydrogenase activity (EC 1.1.1.31)
References, PMID: 13416257

Step 6: methylmalonate semialdehyde + NAD+ + CoA + H2O => propionyl-CoA + HCO3- + NADH + H+
NAD + CoA + H2O + 2M3OPROA => HCO3- + H+ + NADH + PROP-CoA
Location: mitochondrial matrix
Catalysed by: aldh6a1, methylmalonate-semialdehyde dehydrogenase (acylating, NAD+) activity (EC 1.2.1.27)
Where:
  HCO3- = hydrogencarbonate
  PROP-CoA = propionyl-CoA(4-)
References, PMID: 10947204, 1527093
Leads on, in another pathway, to: propionyl-CoA + CO2 + ATP <=> D-methylmalonyl-CoA + ADP + orthophosphate (in Propionyl-CoA catabolism)

Step 7: isovaleryl-CoA + FAD => beta-methylcrotonyl-CoA + FADH2
H+ + ISV-CoA + FAD => FADH2 + bMC-CoA
Location: mitochondrial matrix
Catalysed by: IVD tetramer, 3-methylbutanoyl-CoA dehydrogenase activity (EC 1.3.8.4)
Where:
  ISV-CoA = isovaleryl-CoA(4-)
  bMC-CoA = 3-methylbut-2-enoyl-CoA(4-)
  IVD tetramer = complex of 4 IVD, 4 FAD
References, PMID: 6928646, 3597357, 9214289
Follows, from another pathway: DBT transfers BCAA to CoA (in BCKDH synthesizes BCAA-CoA from KIC, KMVA, KIV)
Followed by: step 8

Step 8: beta-methylcrotonyl-CoA + ATP + HCO3- <=> beta-methylglutaconyl-CoA + ADP + orthophosphate + H2O (MCCA)
ATP + HCO3- + bMC-CoA => Pi + ADP + H+ + bMG-CoA
Location: mitochondrial matrix
Catalysed by: 6x(Btn-MCCC1:MCCC2), methylcrotonoyl-CoA carboxylase activity (EC 6.4.1.4)
Where:
  bMG-CoA = trans-3-methylglutaconyl-CoA(5-)
  6x(Btn-MCCC1:MCCC2) = complex of 6 Btn-MCCC1, 6 MCCC2
  Btn-MCCC1: with N6-biotinyl-L-lysine at 681
References, PMID: 7356336, 11406611, 16023992, 11181649
Followed by: step 9

Step 9: 3-methyl-(2E)-glutaconyl-CoA + H2O => (3S)-hydroxy-3-methylglutaryl-CoA
bMG-CoA + H2O => HMG-CoA
Location: mitochondrial matrix
Catalysed by: AUH hexamer, methylglutaconyl-CoA hydratase activity (EC 4.2.1.18)
Where:
  HMG-CoA = (3S)-3-hydroxy-3-methylglutaryl-CoA(5-)
  AUH hexamer = complex of 6 AUH
References, PMID: 11738050, 3082934, 12434311

Step 10: beta-methylglutaconyl-CoA + ADP + orthophosphate <=> beta-methylcrotonyl-CoA + ATP + HCO3- (MCCA)
Pi + ADP + H+ + bMG-CoA => ATP + HCO3- + bMC-CoA
Location: mitochondrial matrix
Catalysed by: 6x(Btn-MCCC1:MCCC2), methylcrotonoyl-CoA carboxylase activity (EC 6.4.1.4)
References, PMID: 11406611, 11181649

Step 11: leu, ile, or val + alpha-ketoglutarate <=> a-ketoisocaproate, a-keto-b-methylvalerate, or a-ketoisovalerate + glutamate [BCAT2]
Leu, Ile, Val + 2OG => L-Glu + BCAAs
Location: mitochondrial matrix
Catalysed by: BCAT2 dimer, branched-chain-amino-acid:2-oxoglutarate transaminase activity (EC 2.6.1.42)
Where:
  Leu, Ile, Val = any of L-Leu, L-Ile, L-Val
  L-Leu = L-leucine zwitterion
  L-Ile = L-isoleucine zwitterion
  L-Val = L-valine zwitterion
  2OG = 2-oxoglutarate(2-)
  L-Glu = L-glutamate(1-)
  BCAAs = any of KIC, KMVA, KIV
  KIC = 4-methyl-2-oxopentanoate
  KMVA = (S)-3-methyl-2-oxovalerate
  KIV = 3-methyl-2-oxobutanoate
  BCAT2 dimer = complex of 2 PXLP-BCAT2
  PXLP-BCAT2: with N6-pyridoxal phosphate-L-lysine at 229
References, PMID: 12269802, 9165094, 11264579
Leads on, in another pathway, to: BCKDHA:BCKDHB tetramer decarboxylates KIC, KMVA, KIV (in BCKDH synthesizes BCAA-CoA from KIC, KMVA, KIV)

Step 12: alpha-methyl-beta-hydroxybutyryl-CoA + NAD+ <=> alpha-methylacetoacetyl-CoA + NADH + H+
NAD + aMbHBUT-CoA => H+ + NADH + 2MACA-CoA
Location: mitochondrial matrix
Catalysed by: HSD17B10 tetramer, (3S)-3-hydroxyacyl-CoA dehydrogenase (NAD+) activity (EC 1.1.1.35)
Where:
  aMbHBUT-CoA = (2S,3S)-3-hydroxy-2-methylbutanoyl-CoA(4-)
  2MACA-CoA = 2-methylacetoacetyl-CoA(4-)
  HSD17B10 tetramer = complex of 4 hsd17b10
References, PMID: 15342248, 12696021
Followed by: step 14

Step 13: alpha-methylacetoacetyl-CoA + NADH + H+ <=> alpha-methyl-beta-hydroxybutyryl-CoA + NAD+
H+ + NADH + 2MACA-CoA => NAD + aMbHBUT-CoA
Location: mitochondrial matrix
Catalysed by: HSD17B10 tetramer, (3S)-3-hydroxyacyl-CoA dehydrogenase (NAD+) activity (EC 1.1.1.35)
References, PMID: 15342248, 12696021

Step 14: 2-methyl-3-oxobutanoyl-CoA + CoA => acetyl-CoA + propanoyl-CoA
CoA + 2MACA-CoA => Ac-CoA + PROP-CoA
Location: mitochondrial matrix
Catalysed by: ACAT1 tetramer, acetyl-CoA C-acetyltransferase activity (EC 2.3.1.9)
Where:
  Ac-CoA = acetyl-CoA(4-)
  ACAT1 tetramer = complex of 4 ACAT1(35-427) (acat1)
References, PMID: 17371050
Leads on, in another pathway, to: propionyl-CoA + CO2 + ATP <=> D-methylmalonyl-CoA + ADP + orthophosphate (in Propionyl-CoA catabolism); CS acetylates OA to citrate (in Citric acid cycle (TCA cycle))

Step 15: BCKDK phosphorylates BCKDH
2 ATP + BCKDH => 2 ADP + p-BCKDH + H+
Location: mitochondrial matrix
Catalysed by: BCKDK dimer, protein kinase activity
Where:
  BCKDH = complex of 12 BCKDHA:BCKDHB tetramer, 24 Lipo-K105-DBT, 6 DLD dimer:2xFAD
  BCKDHA:BCKDHB tetramer = complex of 2 BCKDHA, 4 K+, 2 TDP, 2 BCKDHB
  TDP = thiamine(1+) diphosphate(3-)
  Lipo-K105-DBT: with N6-lipoyl-L-lysine at 105
  DLD dimer:2xFAD = complex of 2 DLD (dldh), 2 FAD
  p-BCKDH = complex of 12 BCKDHA:p-BCKDHB tetramer, 24 Lipo-K105-DBT, 6 DLD dimer:2xFAD
  BCKDHA:p-BCKDHB tetramer = complex of 2 BCKDHA, 2 TDP, 2 phospho-bckdhb
  phospho-bckdhb: with O-phospho-L-serine at 342
  BCKDK dimer = complex of 2 BCKDK
References, PMID: 15166214, 24449431, 15576032, 22956686

Step 16: PPM1K dephosphorylates p-BCKDH
p-BCKDH + 2 H2O => 2 Pi + BCKDH
Location: mitochondrial matrix
Catalysed by: PPM1K:Mn2+, [3-methyl-2-oxobutanoate dehydrogenase (lipoamide)]-phosphatase activity (EC 3.1.3.52)
Where:
  PPM1K:Mn2+ = complex of ppm1kb, Mn2+
References, PMID: 22291014
Leads on, in another pathway, to: DBT transfers BCAA to CoA (in BCKDH synthesizes BCAA-CoA from KIC, KMVA, KIV); BCKDHA:BCKDHB tetramer decarboxylates KIC, KMVA, KIV (in BCKDH synthesizes BCAA-CoA from KIC, KMVA, KIV); DLD dimer dehydrogenates dihydrolipoyl (in BCKDH synthesizes BCAA-CoA from KIC, KMVA, KIV)

Step 17: 2-oxoglutarate + L-valine => 3-methyl-2-oxobutanoate + L-glutamate
Leu, Ile, Val + 2OG => L-Glu + KIC,KMVA,KIV
Location: cytosol
Catalysed by: BCAT1 dimer, branched-chain-amino-acid:2-oxoglutarate transaminase activity (EC 2.6.1.42)
Where:
  KIC,KMVA,KIV = any of KIC, KMVA, KIV
  BCAT1 dimer = complex of 2 PXLP-BCAT1
  PXLP-BCAT1: with N6-pyridoxal phosphate-L-lysine at 222
References, PMID: 16141215
Leads on, in another pathway, to: L-Glutamate loading of synaptic vesicle (in Glutamate Neurotransmitter Release Cycle); BCKDHA:BCKDHB tetramer decarboxylates KIC, KMVA, KIV (in BCKDH synthesizes BCAA-CoA from KIC, KMVA, KIV)

Step 18: a-ketoisocaproate, a-keto-b-methylvalerate, or a-ketoisovalerate + glutamate <=> leu, ile, or val + alpha-ketoglutarate [BCAT1]
L-Glu + KIC,KMVA,KIV => Leu, Ile, Val + 2OG
Location: cytosol
Catalysed by: BCAT1 dimer, branched-chain-amino-acid:2-oxoglutarate transaminase activity (EC 2.6.1.42)
References, PMID: 16141215

Step 19: a-ketoisocaproate, a-keto-b-methylvalerate, or a-ketoisovalerate + glutamate <=> leu, ile, or val + alpha-ketoglutarate [BCAT2]
L-Glu + BCAAs => 2OG + Leu, Ile, Val
Location: mitochondrial matrix
Catalysed by: BCAT2 dimer, branched-chain-amino-acid:2-oxoglutarate transaminase activity (EC 2.6.1.42)
References, PMID: 12269802, 9165094, 11264579

Step 20: CRAT transfers ISB to CAR
ISB-CoA + CAR => CoA + ISB-CAR
Location: mitochondrial matrix
Catalysed by: CRAT (crata) [mitochondrial inner membrane], carnitine O-acyltransferase activity (EC 2.3.1)
Where:
  CAR = (R)-carnitine
  ISB-CAR = O-isobutyryl-L-carnitine
References, PMID: 23485643
Follows, from another pathway: DBT transfers BCAA to CoA (in BCKDH synthesizes BCAA-CoA from KIC, KMVA, KIV)

Step 21: alpha-methylbutyryl-CoA + FAD => tiglyl-CoA + FADH2
2MBUT-CoA + H+ + FAD => tiglyl-CoA + FADH2
Location: mitochondrial matrix
Catalysed by: ACADSB tetramer, acyl-CoA dehydrogenase activity (EC 1.3.99.3)
Where:
  2MBUT-CoA = (R)-2-methylbutanoyl-CoA(4-)
  tiglyl-CoA = 2-methylcrotonoyl-CoA(4-)
  ACADSB tetramer = complex of 4 ACADSB(52-432), 4 FAD
References, PMID: 10832746, 11013134
Follows, from another pathway: DBT transfers BCAA to CoA (in BCKDH synthesizes BCAA-CoA from KIC, KMVA, KIV)

Genes (sub-pathways included) (21): acad8, acadsb, acat1, aldh6a1, auh, bcat1, bcat2, bckdha, bckdhb, bckdk, crata, dbt, dldh, echs1, hibadhb, hibch, hsd17b10, ivd, mccc1, mccc2, ppm1kb